ZNF439: predicted functional interactions
Reactome functional interaction network. Organism: Homo sapiens.

ZNF439 has a predicted functional interaction (classifier score) with SP2 (0.88), SP5 (0.89), SP6 (0.89), VEZF1 (0.89), YY2 (0.89), ZBTB11 (0.89), ZBTB24 (0.88), ZBTB3 (0.89), ZBTB40 (0.89), ZBTB41 (0.89), ZBTB42 (0.89), ZBTB47 (0.89), ZBTB7B (0.89), ZFP2 (0.88), ZKSCAN1 (0.89), ZKSCAN4 (0.89), ZNF100 (0.91), ZNF101 (0.91), ZNF114 (0.89), ZNF124 (0.88), ZNF14 (0.88), ZNF141 (0.89), ZNF142 (0.89), ZNF165 (0.89), ZNF202 (0.88), ZNF223 (0.89), ZNF232 (0.89), ZNF254 (0.89), ZNF256 (0.89), ZNF263 (0.89), ZNF264 (0.89), ZNF273 (0.89), ZNF275 (0.89), ZNF32 (0.89), ZNF347 (0.89), ZNF358 (0.89), ZNF394 (0.89), ZNF397 (0.89), ZNF404 (0.89), ZNF408 (0.91), ZNF417 (0.88), ZNF418 (0.90), ZNF426 (0.88), ZNF430 (0.91), ZNF431 (0.88), ZNF433 (0.89), ZNF44 (0.89), ZNF440 (0.88), ZNF441 (0.89), ZNF442 (0.89), ZNF443 (0.92), ZNF449 (0.89), ZNF460 (0.89), ZNF479 (0.89), ZNF486 (0.90), ZNF492 (0.89), ZNF502 (0.89), ZNF506 (0.89), ZNF517 (0.88), ZNF519 (0.89), ZNF530 (0.89), ZNF548 (0.89), ZNF549 (0.89), ZNF550 (0.89), ZNF559 (0.88), ZNF562 (0.89), ZNF563 (0.89), ZNF57 (0.89), ZNF575 (0.89), ZNF581 (0.88), ZNF586 (0.89), ZNF594 (0.89), ZNF597 (0.89), ZNF625 (0.89), ZNF626 (0.91), ZNF627 (0.89), ZNF646 (0.88), ZNF652 (0.88), ZNF660 (0.89), ZNF662 (0.88), ZNF664 (0.89), ZNF670 (0.88), ZNF676 (0.89), ZNF679 (0.91), ZNF680 (0.91), ZNF682 (0.91), ZNF687 (0.89), ZNF692 (0.89), ZNF697 (0.89), ZNF700 (0.92), ZNF707 (0.91), ZNF709 (0.88), ZNF713 (0.89), ZNF714 (0.89), ZNF716 (0.89), ZNF718 (0.89), ZNF730 (0.89), ZNF732 (0.89), ZNF736 (0.89), ZNF737 (0.90), ZNF764 (0.88), ZNF776 (0.89), ZNF791 (0.89), ZNF799 (0.89), ZNF823 (0.92), ZNF829 (0.89), ZNF83 (0.89), ZNF844 (0.89), ZNF883 (0.89), ZNF93 (0.88), ZNF98 (0.89), ZSCAN16 (0.89), ZSCAN22 (0.89), ZSCAN9 (0.88).